A KEGG organism pathway
Organism: Actinobacillus succinogenes (Prokaryotes > Bacteria > other Gammaproteobacteria > Actinobacillus)
The steps and any description are KEGG's general ones. This genome's genes are matched to them by orthology.

[Reaction sequence 1 (genes listed for only part of it)]
1) D-Erythrose 4-phosphate <=> 4-Phospho-D-erythronate. Reaction R01825. No gene is listed for this step.
2) 4-Phospho-D-erythronate <=> 2-Oxo-3-hydroxy-4-phosphobutanoate. Reaction R04210. No gene is listed for this step.
3) 2-Oxo-3-hydroxy-4-phosphobutanoate <=> O-Phospho-4-hydroxy-L-threonine. O-Phospho-4-hydroxy-L-threonine + 2-Oxoglutarate <=> 2-Oxo-3-hydroxy-4-phosphobutanoate + L-Glutamate (R05085, EC 2.6.1.52). Catalysed by phosphoserine aminotransferase: Asuc_0922.
4) O-Phospho-4-hydroxy-L-threonine => 2-Amino-3-oxo-4-phosphonooxybutyrate. O-Phospho-4-hydroxy-L-threonine + NAD+ <=> 2-Amino-3-oxo-4-phosphonooxybutyrate + NADH + H+ (R05681, EC 1.1.1.262). Catalysed by 4-hydroxythreonine-4-phosphate dehydrogenase: Asuc_1587.
5) 2-Amino-3-oxo-4-phosphonooxybutyrate => 3-Amino-2-oxopropyl phosphate. 2-Amino-3-oxo-4-phosphonooxybutyrate <=> 3-Amino-2-oxopropyl phosphate + CO2 (R07406, EC 1.1.1.262). Catalysed by 4-hydroxythreonine-4-phosphate dehydrogenase: Asuc_1587.
6) 3-Amino-2-oxopropyl phosphate => Pyridoxine phosphate. Reaction R05838. No gene is listed for this step.
7) Pyridoxine phosphate => Pyridoxal phosphate. Pyridoxine phosphate + Oxygen <=> Hydrogen peroxide + Pyridoxal phosphate (R00278, EC 1.4.3.5). Catalysed by pyridoxamine 5'-phosphate oxidase: Asuc_0247.

[Further reactions]
* O-Phospho-4-hydroxy-L-threonine => 4-Hydroxy-L-threonine. O-Phospho-4-hydroxy-L-threonine + H2O <=> 4-Hydroxy-L-threonine + Orthophosphate (R05086, EC 4.2.3.1). Catalysed by threonine synthase: Asuc_0803, Asuc_1297.
* Pyridoxal => Pyridoxal phosphate. ATP + Pyridoxal <=> ADP + Pyridoxal phosphate (R00174, EC 2.7.1.35). Catalysed by pyridoxine kinase: Asuc_1126.
* Pyridoxine <=> Pyridoxal. Pyridoxine + Oxygen <=> Pyridoxal + Hydrogen peroxide (R01711, EC 1.4.3.5). Catalysed by pyridoxamine 5'-phosphate oxidase: Asuc_0247.
* Pyridoxine => Pyridoxine phosphate. ATP + Pyridoxine <=> ADP + Pyridoxine phosphate (R01909, EC 2.7.1.35). Catalysed by pyridoxine kinase: Asuc_1126.
* Pyridoxamine phosphate => Pyridoxal phosphate. Pyridoxamine phosphate + H2O + Oxygen <=> Pyridoxal phosphate + Ammonia + Hydrogen peroxide (R00277, EC 1.4.3.5). Catalysed by pyridoxamine 5'-phosphate oxidase: Asuc_0247.
* Pyridoxamine <=> Pyridoxal. Pyridoxamine + H2O + Oxygen <=> Pyridoxal + Ammonia + Hydrogen peroxide (R01710, EC 1.4.3.5). Catalysed by pyridoxamine 5'-phosphate oxidase: Asuc_0247.
* Pyridoxamine => Pyridoxamine phosphate. ATP + Pyridoxamine <=> ADP + Pyridoxamine phosphate (R02493, EC 2.7.1.35). Catalysed by pyridoxine kinase: Asuc_1126.

[Compounds on the reference map, across all species]
Pyridoxal phosphate; L-Glutamine; D-Ribose 5-phosphate; D-Glyceraldehyde 3-phosphate; Succinate semialdehyde; Pyridoxal; Glycolaldehyde; D-Erythrose 4-phosphate; Pyridoxine; Pyridoxamine; Pyridoxine phosphate; Pyridoxamine phosphate; 4-Pyridoxate; 4-Pyridoxolactone; 2-(Acetamidomethylene)succinate; 3-Hydroxy-2-methylpyridine-5-carboxylate; 4-Phospho-D-erythronate; 2-(Hydroxymethyl)-4-oxobutanoate; 3-Hydroxy-2-methylpyridine-4,5-dicarboxylate; 2-(Hydroxymethyl)-3-(acetamidomethylene)succinate; 3-Hydroxy-4-hydroxymethyl-2-methylpyridine-5-carboxylate; 2-Methyl-3-hydroxy-5-formylpyridine-4-carboxylate; Isopyridoxal; 5-Pyridoxolactone; 2-Oxo-3-hydroxy-4-phosphobutanoate; O-Phospho-4-hydroxy-L-threonine; 4-Hydroxy-L-threonine; 2-Amino-3-oxo-4-phosphonooxybutyrate; 3-Amino-2-oxopropyl phosphate

The pathway described above: Vitamin B6 metabolism - Actinobacillus succinogenes
KEGG pathway asu00750
Class: Metabolism > Metabolism of cofactors and vitamins

[Related pathways]
* Glycolysis / Gluconeogenesis; Pentose phosphate pathway; Glyoxylate and dicarboxylate metabolism; Butanoate metabolism; Thiamine metabolism
